Organism: Rattus norvegicus (translated from human by orthology)
Evidence: text mining, prediction, high-throughput screens or automatic expansion of pathway diagrams; not curated as such by hand

Text-mined or predicted regulation:
1. Transcription factors without a cited paper, each regulates transcription of [this gene product]: A0A8I5ZMQ8, Egr1 [ENCODE-distal, PAZAR, DoRothEA confidence D]; A6HL66 [ReMap, DoRothEA confidence D]; E2f6, Ep300, Jund, Max, Myc, Rad21 [ENCODE-distal]; Ets1, Fos, Foxa1, Hnf4a, Prdm14, Tfap2c, Zfp263 [PAZAR, DoRothEA confidence D]

Target: ENSRNOG00000068014
Identifier: A0A8I6AMC4